Organism: Brassica oleracea
Source: PlantRegMap
Method: promoter motif matches that lie in conserved elements or pass the FunTFBS conservation filter

Targets with a functional binding site (FunTFBS) (41):
LOC106292407, LOC106292937, LOC106293054, LOC106293105, LOC106297576, LOC106298758, LOC106300990, LOC106307128, LOC106307377, LOC106307762, LOC106307876, LOC106307892, LOC106311607, LOC106313654, LOC106314356, LOC106314369, LOC106315509, LOC106316022, LOC106316310, LOC106317440, LOC106317982, LOC106318369, LOC106319131, LOC106319347, LOC106319351,
LOC106321563, LOC106322574, LOC106324099, LOC106325071, LOC106325970, LOC106328697, LOC106329936, LOC106336013, LOC106336574, LOC106338523, LOC106339988, LOC106340541, LOC106341926, LOC106341927, LOC106342847, LOC106343965

Targets with a motif in a conserved element (206):
LOC106292340, LOC106292566, LOC106292675, LOC106292975, LOC106293567, LOC106293848, LOC106294125, LOC106294141, LOC106294578, LOC106294586, LOC106294657, LOC106294662, LOC106294900, LOC106295195, LOC106295215, LOC106295240, LOC106295243, LOC106295244, LOC106295269, LOC106295668, LOC106295984, LOC106296086, LOC106296098, LOC106296302, LOC106296391,
LOC106296541, LOC106296736, LOC106296993, LOC106297607, LOC106297783, LOC106298469, LOC106298526, LOC106298546, LOC106298869, LOC106299279, LOC106299459, LOC106299896, LOC106300349, LOC106300420, LOC106300633, LOC106300888, LOC106301118, LOC106301314, LOC106301548, LOC106301670, LOC106302026, LOC106302123, LOC106303181, LOC106303510, LOC106303615,
LOC106303685, LOC106304721, LOC106305574, LOC106305670, LOC106305702, LOC106305768, LOC106305831, LOC106305858, LOC106305957, LOC106306026, LOC106306218, LOC106306612, LOC106306779, LOC106306842, LOC106306855, LOC106307865, LOC106307991, LOC106308083, LOC106308348, LOC106310217, LOC106310446, LOC106310495, LOC106310817, LOC106310885, LOC106311047,
LOC106311531, LOC106311625, LOC106311640, LOC106311731, LOC106311748, LOC106311967, LOC106312092, LOC106312263, LOC106312300, LOC106312436, LOC106312437, LOC106312451, LOC106312462, LOC106312537, LOC106313368, LOC106313392, LOC106313960, LOC106314490, LOC106314538, LOC106315689, LOC106315886, LOC106315938, LOC106316000, LOC106316999, LOC106317420,
LOC106317619, LOC106317620, LOC106317809, LOC106318439, LOC106318598, LOC106318628, LOC106318729, LOC106319068, LOC106319101, LOC106319105, LOC106319618, LOC106320430, LOC106320883, LOC106320932, LOC106320937, LOC106321346, LOC106322612, LOC106322675, LOC106322696, LOC106322968, LOC106323677, LOC106324670, LOC106325002, LOC106325247, LOC106325258,
LOC106325753, LOC106326280, LOC106326312, LOC106326389, LOC106326748, LOC106326784, LOC106326787, LOC106327313, LOC106327324, LOC106327410, LOC106327520, LOC106327577, LOC106327595, LOC106327705, LOC106327772, LOC106328076, LOC106328419, LOC106328439, LOC106328531, LOC106328922, LOC106328934, LOC106329620, LOC106329821, LOC106330191, LOC106330209,
LOC106330789, LOC106331262, LOC106331597, LOC106331678, LOC106331690, LOC106331757, LOC106331758, LOC106331953, LOC106332069, LOC106332224, LOC106332726, LOC106333050, LOC106333304, LOC106333838, LOC106334014, LOC106334270, LOC106334494, LOC106334514, LOC106334820, LOC106335173, LOC106335219, LOC106335351, LOC106335611, LOC106335875, LOC106336046,
LOC106336098, LOC106336430, LOC106336733, LOC106336792, LOC106337145, LOC106337581, LOC106337787, LOC106338553, LOC106338945, LOC106338946, LOC106338947, LOC106339523, LOC106339863, LOC106341975, LOC106342030, LOC106342293, LOC106342391, LOC106342557, LOC106343122, LOC106343429, LOC106344023, LOC106344100, LOC106344168, LOC106344393, LOC106344422,
LOC106344611, LOC106344832, nad1, TRNAA-CGC, TRNAE-UUC, TRNAL-CAG

Regulon: LOC106344903 targets
Product: heat stress transcription factor A-1e
